Regulon: Zpz_sc00374.1.g00020.1.sm.mkhc targets
Species: Zoysia pacifica
Database: PlantRegMap
Method: promoter motif matches that lie in conserved elements or pass the FunTFBS conservation filter

Targets with a functional binding site (FunTFBS) (29):
Zpz_sc00188.1.g00300.1.am.mk, Zpz_sc00680.1.g00170.1.sm.mkhc, Zpz_sc01690.1.g00070.1.sm.mk, Zpz_sc01229.1.g00080.1.am.mk, Zpz_sc01449.1.g00040.1.am.mkhc, Zpz_sc00043.1.g00410.1.am.mk, Zpz_sc01023.1.g00050.1.sm.mkhc, Zpz_sc00562.1.g00310.1.es.mkhc, Zpz_sc01949.1.g00090.1.sm.mk, Zpz_sc01267.1.g00070.1.am.mk, Zpz_sc00032.1.g00060.1.am.mk, Zpz_sc01006.1.g00110.1.am.mk, Zpz_sc00066.1.g00120.1.am.mk, Zpz_sc01486.1.g00060.1.am.mk, Zpz_sc00279.1.g00200.1.es.mkhc, Zpz_sc00923.1.g00150.1.am.mkhc, Zpz_sc00632.1.g00300.1.sm.mkhc, Zpz_sc01456.1.g00120.1.am.mk, Zpz_sc00254.1.g00290.1.am.mk, Zpz_sc00281.1.g00140.1.am.mk, Zpz_sc02369.1.g00080.1.am.mk, Zpz_sc02491.1.g00050.1.sm.mk, Zpz_sc00554.1.g00340.1.am.mk, Zpz_sc00004.1.g01290.1.sm.mk, Zpz_sc00205.1.g00130.1.am.mk,
Zpz_sc00738.1.g00090.1.sm.mkhc, Zpz_sc00060.1.g00040.1.sm.mkhc, Zpz_sc01065.1.g00090.1.es.mkhc, Zpz_sc00009.1.g00020.1.am.mk

Targets with a motif in a conserved element (133):
Zpz_sc01188.1.g00150.1.am.mk, Zpz_sc00141.1.g00150.1.sm.mkhc, Zpz_sc00939.1.g00220.1.sm.mk, Zpz_sc01417.1.g00150.1.am.mkhc, Zpz_sc00015.1.g00190.1.am.mk, Zpz_sc00543.1.g00280.1.am.mk, Zpz_sc00840.1.g00120.1.am.mk, Zpz_sc00158.1.g00560.1.sm.mkhc, Zpz_sc00771.1.g00160.1.sm.mk, Zpz_sc00001.1.g02890.1.sm.mk, Zpz_sc03931.1.g00020.1.am.mk, Zpz_sc00426.1.g00290.1.sm.mk, Zpz_sc00735.1.g00060.1.sm.mk, Zpz_sc00794.1.g00220.1.sm.mkhc, Zpz_sc00314.1.g00230.1.am.mk, Zpz_sc03163.1.g00050.1.sm.mk, Zpz_sc04914.1.g00040.1.sm.mk, Zpz_sc00189.1.g00220.1.sm.mkhc, Zpz_sc00006.1.g00600.1.am.mk, Zpz_sc00885.1.g00020.1.es.mkhc, Zpz_sc00267.1.g00010.1.am.mk, Zpz_sc00875.1.g00220.1.am.mk, Zpz_sc03534.1.g00010.1.am.mk, Zpz_sc01620.1.g00030.1.am.mk, Zpz_sc01760.1.g00110.1.am.mk,
Zpz_sc02776.1.g00040.1.am.mk, Zpz_sc00471.1.g00380.1.am.mk, Zpz_sc00421.1.g00110.1.sm.mkhc, Zpz_sc00122.1.g00140.1.am.mk, Zpz_sc00410.1.g00300.1.am.mk, Zpz_sc00391.1.g00190.1.sm.mkhc, Zpz_sc00094.1.g00160.1.sm.mkhc, Zpz_sc00486.1.g00020.1.am.mk, Zpz_sc03498.1.g00020.1.am.mk, Zpz_sc01019.1.g00250.1.sm.mk, Zpz_sc00175.1.g00410.1.sm.mk, Zpz_sc00291.1.g00120.1.am.mk, Zpz_sc00994.1.g00080.1.sm.mk, Zpz_sc00851.1.g00070.1.sm.mk, Zpz_sc01657.1.g00020.1.am.mk, Zpz_sc00015.1.g00200.1.am.mk, Zpz_sc00062.1.g00430.1.am.mk, Zpz_sc03987.1.g00050.1.am.mkhc, Zpz_sc00072.1.g00430.1.am.mk, Zpz_sc00412.1.g00170.1.es.mkhc, Zpz_sc00126.1.g00130.1.am.mk, Zpz_sc01478.1.g00210.1.am.mk, Zpz_sc00562.1.g00160.1.am.mk, Zpz_sc00593.1.g00020.1.sm.mk, Zpz_sc00555.1.g00050.1.am.mk,
Zpz_sc00004.1.g01360.1.sm.mkhc, Zpz_sc02953.1.g00030.1.sm.mk, Zpz_sc01478.1.g00200.1.am.mk, Zpz_sc00049.1.g00370.1.am.mk, Zpz_sc00785.1.g00110.1.am.mk, Zpz_sc01200.1.g00110.1.am.mk, Zpz_sc02585.1.g00010.1.sm.mk, Zpz_sc02207.1.g00020.1.am.mk, Zpz_sc00812.1.g00070.1.sm.mk, Zpz_sc00026.1.g01170.1.sm.mkhc, Zpz_sc00039.1.g00720.1.am.mkhc, Zpz_sc02175.1.g00010.1.am.mkhc, Zpz_sc00097.1.g00570.1.sm.mkhc, Zpz_sc02610.1.g00080.1.am.mk, Zpz_sc02895.1.g00020.1.sm.mkhc, Zpz_sc02126.1.g00090.1.sm.mk, Zpz_sc02815.1.g00070.1.sm.mkhc, Zpz_sc00013.1.g00480.1.am.mk, Zpz_sc00429.1.g00090.1.am.mk, Zpz_sc00369.1.g00030.1.am.mk, Zpz_sc00239.1.g00180.1.sm.mk, Zpz_sc01167.1.g00160.1.sm.mk, Zpz_sc00422.1.g00300.1.sm.mkhc, Zpz_sc01165.1.g00170.1.am.mk, Zpz_sc01814.1.g00040.1.am.mk,
Zpz_sc00142.1.g00300.1.am.mk, Zpz_sc01743.1.g00060.1.am.mkhc, Zpz_sc00360.1.g00370.1.sm.mk, Zpz_sc01421.1.g00060.1.am.mkhc, Zpz_sc00046.1.g00540.1.am.mk, Zpz_sc00404.1.g00180.1.am.mk, Zpz_sc03474.1.g00030.1.am.mk, Zpz_sc01165.1.g00160.1.am.mk, Zpz_sc00715.1.g00040.1.sm.mkhc, Zpz_sc03560.1.g00040.1.sm.mk, Zpz_sc04399.1.g00030.1.am.mk, Zpz_sc00591.1.g00120.1.sm.mkhc, Zpz_sc00663.1.g00220.1.am.mk, Zpz_sc00764.1.g00180.1.es.mkhc, Zpz_sc02359.1.g00060.1.sm.mkhc, Zpz_sc00982.1.g00060.1.sm.mk, Zpz_sc01716.1.g00170.1.sm.mkhc, Zpz_sc01087.1.g00030.1.am.mk, Zpz_sc03997.1.g00030.1.sm.mk, Zpz_sc00526.1.g00060.1.sm.mkhc, Zpz_sc00008.1.g01400.1.am.mk, Zpz_sc00665.1.g00270.1.sm.mk, Zpz_sc03469.1.g00030.1.sm.mkhc, Zpz_sc03156.1.g00030.1.am.mkhc, Zpz_sc02771.1.g00020.1.am.mk,
Zpz_sc03141.1.g00030.1.am.mk, Zpz_sc02593.1.g00130.1.sm.mk, Zpz_sc00004.1.g01440.1.am.mk, Zpz_sc01609.1.g00140.1.am.mk, Zpz_sc01619.1.g00010.1.am.mk, Zpz_sc00649.1.g00010.1.am.mk, Zpz_sc00379.1.g00060.1.am.mk, Zpz_sc00016.1.g01440.1.am.mk, Zpz_sc02830.1.g00030.1.es.mkhc, Zpz_sc00074.1.g00620.1.am.mk, Zpz_sc02301.1.g00020.1.sm.mkhc, Zpz_sc00370.1.g00280.1.am.mk, Zpz_sc00006.1.g00220.1.am.mk, Zpz_sc00426.1.g00010.1.am.mk, Zpz_sc00165.1.g00610.1.am.mk, Zpz_sc01494.1.g00140.1.am.mk, Zpz_sc00033.1.g00890.1.am.mkhc, Zpz_sc00322.1.g00640.1.am.mk, Zpz_sc00923.1.g00230.1.sm.mk, Zpz_sc00341.1.g00190.1.am.mk, Zpz_sc02143.1.g00050.1.am.mk, Zpz_sc00090.1.g00740.1.sm.mkhc, Zpz_sc02870.1.g00110.1.am.mkhc, Zpz_sc01247.1.g00060.1.sm.mk, Zpz_sc00491.1.g00020.1.am.mk,
Zpz_sc01609.1.g00120.1.am.mkhc, Zpz_sc00627.1.g00150.1.am.mk, Zpz_sc02815.1.g00080.1.am.mk, Zpz_sc02590.1.g00010.1.am.mkhc, Zpz_sc00027.1.g01150.1.am.mk, Zpz_sc01132.1.g00200.1.sm.mkhc, Zpz_sc00670.1.g00210.1.am.mk, Zpz_sc00686.1.g00300.1.am.mk
